# A6K998
Organism: Rattus norvegicus (translated from human by orthology)
Identifier: A6K998

Regulation collected from pathway and interaction resources:
Foxp3 regulates transcription of A6K998 [HTRIdb; PMID 20554955]
Binding partners, no direction known: A0A8I5ZTE9 [BioGRID, HINT, HuRI; PMID 23318452]; Cep126 [HPRD, Lit-BM-17; PMID 16169070, 21900206]; Chd3 [HPRD, Lit-BM-17; PMID 16169070, 21900206]; Vim [HPRD, Lit-BM-17; PMID 16169070, 21900206]